MapMan bin: RNA biosynthesis > transcriptional regulation > GRF-GIF transcription factor complex > cofactor component GIF
Species: Zea mays
Database: MapMan bin assignment (MapMan store resource 537)
Identifier: 15.5.50.2
Parent bin: RNA biosynthesis > transcriptional regulation > GRF-GIF transcription factor complex

Genes assigned to this bin (4):
- LOC100101544 (growth-regulating-factor-inteacting factor1)
- LOC100101545 (GRF-interacting factor 2-like)
- LOC100101546 (uncharacterized LOC100101546)
- LOC100282896 (SSXT protein)
